Glyoxylate cycle in Aspergillus fumigatus A1163

Class: Carbohydrate metabolism. Proteins placed by automatic annotation (unreviewed entries).

Sub-pathway: (S)-malate from isocitrate
Step 2 of 2: malate synthase (EC 2.3.3.9). Genes: AFUB_094750 (B0YD94)
  glyoxylate + acetyl-CoA + H2O = (S)-malate + CoA + H(+) [RHEA:18181]
